DDB1: predicted functional interactions
Reactome functional interaction network. Organism: Homo sapiens.

DDB1 has a predicted functional interaction (classifier score) with AIMP2 (0.90), AMBRA1 (0.90), CBL (0.91), CBX3 (0.88), CCAR1 (0.88), CDC5L (0.93), CDKN1B (0.94), CRBN (0.96), CRY1 (0.91), CSNK2A1 (0.89), CUL1 (0.93), CUL5 (0.92), DCAF1 (0.93), DCAF12 (0.93), DCAF15 (0.91), DDIT4 (0.88), DNAJA1 (0.88), EFTUD2 (0.89), EGLN3 (0.91), EP300 (0.91), FANCD2 (0.91), FLNA (0.88), FZR1 (0.93), HDAC1 (0.93), HDAC2 (0.93), HELLS (0.88), HNRNPU (0.93), HSPA5 (0.93), HSPA9 (0.89), HUWE1 (0.90), KIF14 (0.88), MACROH2A1 (0.91), MAP2K7 (0.88), MSH2 (0.88), MTA1 (0.88), PABPC1 (0.88), PAF1 (0.91), PHF1 (0.91), PRMT5 (0.88), PSMB1 (0.91), PSMD1 (0.89), PTEN (0.91), PUF60 (0.90), RAD21 (0.88), RBBP4 (0.92), RUVBL2 (0.88), SFPQ (0.93), SIN3A (0.88), SKIC8 (0.94), SMARCA5 (0.88), SMC1A (0.90), SSRP1 (0.88), SUPT16H (0.91), TBL1XR1 (0.92), TP53 (0.92), TRIM28 (0.88), TRIM63 (0.91), UBA1 (0.91), UBR5 (0.88), WDR26 (0.93), WIPF1 (0.91), XRCC5 (0.94), YWHAZ (0.88).